violaxanthin, antheraxanthin and zeaxanthin interconversion

Organism: Oryza rufipogon
Source: OrufipogonCyc enzyme list, placed on PMN pathways by enzyme name (computationally predicted pathway/genome database)

Reaction steps:
1. H+ + antheraxanthin + L-ascorbate => zeaxanthin + dehydroascorbate + H2O (EC 1.10.99.3; RXN-7985)
   enzyme: violaxanthin de-epoxidase, encoded by ORUFI04G10980, ORUFI01G31980
   follows step 2
2. zeaxanthin + 2 reduced ferredoxin [iron-sulfur] cluster + 2 H+ + dioxygen => antheraxanthin + 2 oxidized ferredoxin [iron-sulfur] cluster + H2O (EC 1.14.13.90; RXN-7978)
   enzyme: zeaxanthin epoxidase, encoded by ORUFI02G25310, ORUFI04G15550, ORUFI11G01520, ORUFI12G01590, ORUFI04G27720, ORUFI08G17960
3. H+ + violaxanthin + L-ascorbate => antheraxanthin + dehydroascorbate + H2O (EC 1.10.99.3; RXN-7984)
   enzyme: violaxanthin de-epoxidase, encoded by ORUFI04G10980, ORUFI01G31980
   follows step 4
4. antheraxanthin + 2 reduced ferredoxin [iron-sulfur] cluster + 2 H+ + dioxygen => violaxanthin + 2 oxidized ferredoxin [iron-sulfur] cluster + H2O (EC 1.14.13.90; RXN-7979)
   enzyme: antheraxanthin epoxidase, encoded by ORUFI02G25310, ORUFI04G15550, ORUFI11G01520, ORUFI12G01590, ORUFI04G27720, ORUFI08G17960
   follows step 2

Genes (8): ORUFI04G10980, ORUFI01G31980, ORUFI02G25310, ORUFI04G15550, ORUFI11G01520, ORUFI12G01590, ORUFI04G27720, ORUFI08G17960

Identifier: PWY-5945
Synonyms: xanthophyll cycle; VAZ cycle; violaxanthin, antheraxanthin and zeaxanthin cycle
Pathway class: C40 Carotenoid Biosynthesis; Metabolite Interconversion
Part of: superpathway of carotenoid biosynthesis in plants
Evidence in the reference record: computational, experimental
References: PMID 12237386

Summary (from the reference record of this pathway):
General information: Carotenoids with cyclic ends are integral constituents of plants, algae and cyanobacteria photosynthetic reaction centers. Animals, including humans, cannot synthesize carotenoids, although they are an essential source of retinoids and vitamin A. These isoprenoids pigments are lipid-soluble and are involved in a variety of functions including: protection against photooxidative stress through energy-dissipation of excess light absorbed by the antenna pigments; light-harvest for photosynthesis; the prominent lutein, as well as zeaxanthin, are involved in the reduction of cataract and macular degeneration; others are exploited as coloring agents in flowers and fruits to attract pollinators (and in industry as food colorant) and agents of seed dispersal; finally they are precursors for the plant growth hormone abscisic acid and vitamin A (for a succinct review of the applications of carotenoids, see [PMID 15012246]). Carotenoids are C40 isoprenoids which consist of eight isoprene units and can be divided in two major groups: carotene and xanthophylls. Carotenes are linear or cyclized hydrocarbons such as lycopene, α-carotene and β-carotene. Xanthophylls are oxygenated derivatives (epoxy, keto or hydroxyl groups) of carotenes; for example: lutein, zeaxanthin. The carotenoid composition varies from species to species; the concentration and composition of xanthophylls are affected by light intensity and the accumulation of specific carotenoids in fruit and flower chromoplasts is a highly, developmentally regulated process [PMID 12232210, 8485401]. Important carotenoids variations are observed during fruit ripening (for review, see [PMID 10205893]). Higher plant chloroplasts typically accumulate lutein, β-carotene, violaxanthin and neoxanthin in the thylakoid membrane-bound photosystems [PMID 1885603]. β-Carotene is generally found in the reaction center where it plays a critical photoprotective role by quenching triplet chlorophyll and singlet oxygen, and can undergo rapid degradation during photooxidation. Adjacent to the reaction centers, in the core complex proteins, β-carotene and lutein can be found [PMID 1885603, 8444169]. Finally, the surrounding antenna complexes contain xanthophylls (lutein, violaxanthin and neoxanthin) [PMID 1885603, 8444169]. In the chromoplasts of ripening fruits and flower petals, and in the chloroplasts of senescing leaves, the carotenoids are found in membranes or in oil bodies or other structures within the stroma. This pathway: The epoxidation reaction of the xanthophyll cycle consists of the conversion of zeaxanthin to antheraxanthin and violaxanthin and is carried out by the zeaxanthin epoxidase. The isolated cDNA for this enzyme from tobacco was used to identify potential epoxidases of other plants. It has been demonstrated that in Arabidopsis plants defective in osmotic stress-regulated gene induction the LOS6/ABA1 gene encodes a zeaxanthin epoxidase that functions in ABA biosynthesis [PMID 11779861].
